FKBP6: predicted functional interactions
Reactome functional interaction network. Organism: Homo sapiens.

- FKBP6 has a predicted functional interaction (classifier score) with FKBP8 (0.92).